A KEGG organism pathway
Organism: Rhizoctonia solani (Eukaryotes > Fungi > Basidiomycetes > Agaricomycetes)
Genes are placed on KEGG's reference pathway by orthology. The organism may not use every step.
Only part of this genome's gene assignments is listed here.

[Interactions and regulation (reference wiring, genes placed by orthology)]
* RhiXN_07031 [CPSF3]/RhiXN_10505 [CPSF3] binds the complex of RhiXN_07389 [PFS2] + RhiXN_02879 [WDR82] + RhiXN_00700 [PPP1C]/RhiXN_00821 [PPP1C].
* The complex of RhiXN_02355 [UPF1] + RhiXN_01941 [UPF3] binds RhiXN_00410 [ERF3].

[Genes]
* RhiXN_01898: mRNA cap guanine-N7 methyltransferase [K00565; EC 2.1.1.56]
* RhiXN_00410: Elongation factor Tu GTP binding domain [K03267]
* RhiXN_00748: protein phosphatase PP2A regulatory subunit A [K03456]
* RhiXN_03191: protein phosphatase 2 (formerly 2A), catalytic subunit [K04382; EC 3.1.3.16]
* RhiXN_00700: protein phosphatase 1, catalytic subunit [K06269; EC 3.1.3.16]
* RhiXN_00821: protein phosphatase [K06269; EC 3.1.3.16]
* RhiXN_07779: Mago nashi protein [K12877]
* RhiXN_01863: RNA recognition motif protein [K12883]
* RhiXN_04238: DEAD/DEAH box helicase [K13025; EC 5.6.2.7]
* RhiXN_04584: DEAD/DEAH box helicase [K13025; EC 5.6.2.7]
* RhiXN_04589: gag-polypeptide of LTR copia-type [K13025; EC 5.6.2.7]
* RhiXN_09877: nuclear transport factor 2 [K14285]
* RhiXN_02355: regulator of nonsense transcripts protein [K14326; EC 5.6.2.5, 5.6.2.3]
* RhiXN_01941: Smg-4/UPF3 family protein [K14328]
* RhiXN_03867: Poly(A) polymerase central domain [K14376; EC 2.7.7.19]
* RhiXN_07841: pre-mRNA cleavage factor Im 25 kDa subunit 2 [K14397]
* RhiXN_07031: pre-mRNA polyadenylation factor PF I, YSH1-component related protein [K14403; EC 3.1.27.-]
* RhiXN_10505: pre-mRNA polyadenylation factor PF I, YSH1-component related protein [K14403; EC 3.1.27.-]
* RhiXN_02204: mRNA 3'-end-processing protein RNA14 [K14408]
* RhiXN_02879: histone domain-containing protein [K14962]
* RhiXN_07389: WD40 repeat protein [K15542]
* RhiXN_02605: DEAD/DEAH box helicase [K18655; EC 5.6.2.7]

The pathway described above: mRNA surveillance pathway - Rhizoctonia solani
KEGG pathway rsx03015
Class: Genetic Information Processing > Translation
